Viral life cycle - HIV-1 - Brevibacterium aurantiacum
KEGG pathway blin03250
Organism: Brevibacterium aurantiacum (Prokaryotes > Bacteria > Actinomycetota > Brevibacterium)
Genes are placed on KEGG's reference pathway by orthology. The organism may not use every step.
Class: Genetic Information Processing > Information processing in viruses

## Genes
* BLSMQ_0034: Peptidyl-prolyl cis-trans isomerase [K03767; EC 5.2.1.8]
